KBase model GCF_000759535.1: Streptomycin biosynthesis
Organism: Pseudomonas cremoricolorata
6 reactions and 8 genes.
The model file names no subsystems; reactions are grouped by the subsystem or pathway that their identifiers have in BiGG, VMH, KEGG or MetaCyc, so a group may be only a fragment of its pathway.

reaction | equation | compartment | EC | gene rule | PMID
dTTP:alpha-D-glucose-1-phosphate thymidylyltransferase | Glucose-1-phosphate + TTP <=> PPi + dTDPglucose | cytosol | 2.7.7.24 | LK03_RS11830 | -
dTDPglucose 4,6-hydro-lyase | dTDPglucose => H2O + dTDP-4-oxo-6-deoxy-D-glucose | cytosol | 4.2.1.46 | LK03_RS16495 and LK03_RS11820 | -
dTDP-4-dehydro-6-deoxy-D-glucose 3,5-epimerase | dTDP-4-oxo-6-deoxy-D-glucose <=> dTDP-4-oxo-L-rhamnose | cytosol | 5.1.3.13 | LK03_RS11870 | -
dTDP-6-deoxy-L-mannose:NADP+ 4-oxidoreductase | NADP + dTDP-rhamnose <=> NADPH + H+ + dTDP-4-oxo-L-rhamnose | cytosol | 1.1.1.133 | LK03_RS07885 and LK03_RS11825 | -
1D-myo-Inositol 3-phosphate phosphohydrolase | H2O + Inositol 3-phosphate => Phosphate + L-Inositol | cytosol | 3.1.3.25 | LK03_RS01930 | -
ATP:D-glucose 6-phosphotransferase | ATP + D-Glucose <=> ADP + H+ + D-glucose-6-phosphate | cytosol | 2.7.1.1, 2.7.1.2 | LK03_RS10240 | -

Genes: LK03_RS11870, LK03_RS16495, LK03_RS11820, LK03_RS11830, LK03_RS01930, LK03_RS10240, LK03_RS07885, LK03_RS11825